# Base excision repair - Mogibacterium neglectum
KEGG pathway mnl03410
Organism: Mogibacterium neglectum (Prokaryotes > Bacteria > Clostridia > Mogibacterium)
Derived from the reference map by orthology, which does not show that the pathway is active here.
Only part of this genome's gene assignments is listed here.
Class: Genetic Information Processing > Replication and repair

Genes
- ligA (QU661_01755): DNA ligase (NAD+) [K01972; EC 6.5.1.2]
- polA (QU661_04370): DNA polymerase I [K02335; EC 2.7.7.7]
- recJ (QU661_01815): single-stranded-DNA-specific exonuclease [K07462; EC 3.1.-.-]
- mutM (QU661_07150): formamidopyrimidine-DNA glycosylase [K10563; EC 3.2.2.23, 4.2.99.18]
- nth (QU661_04690): endonuclease III [K10773; EC 3.2.2.-, 4.2.99.18]
